Alpha-ribazole biosynthesis in Dyadobacter jiangsuensis

Class: Nucleoside biosynthesis. Proteins placed by automatic annotation (unreviewed entries).

Sub-pathway: alpha-ribazole from 5,6-dimethylbenzimidazole
Step 1 of 2: nicotinate-nucleotide--dimethylbenzimidazole phosphoribosyltransferase (EC 2.4.2.21). Genes: cobT (CLV60_108110, A0A2P8FZU1)
  5,6-dimethylbenzimidazole + nicotinate beta-D-ribonucleotide = alpha-ribazole 5'-phosphate + nicotinate + H(+) [RHEA:11196]
